Organism: Miscanthus sinensis
Source: MapMan bin assignment (PLAZA 5.0)

N-acetylglucosamine transferase complex (20):
Misin01G074800, Misin04G102200, Misin05G051400, Misin05G397600, Misin06G039600, Misin06G407800, Misin07G020200, Misin07G194600, Misin07G410800, Misin08G205200, Misin11G076600, Misin11G127900, Misin11G249500, Misin12G081200, Misin12G276000, Misin13G101100, Misin16G074200, Misin17G077300, MisinT424900, MisinT467000

N-acetylglucosaminyl-phosphatidylinositol de-N-acetylase (4):
Misin11G114700, Misin11G249200, Misin12G119800, Misin12G276300

Mannosyltransferase-I complex (4):
Misin14G144700, Misin04G124900, Misin15G163800, Misin03G122600

Mannosyltransferase-II (2):
Misin06G154800, MisinT332200

Mannosyltransferase-III (3):
Misin07G009400, Misin17G220500, Misin08G005100

Phosphoethanolamine transferase-I (2):
Misin08G179500, Misin07G383700

Phosphoethanolamine transferase-II (3):
Misin01G498400, Misin02G501700, Misin07G513100

Phosphodiesterase (2):
Misin05G114100, Misin06G091100

MapMan bin: Protein modification > lipidation > glycophosphatidylinositol (GPI) anchor addition > GPI pre-assembly
Identifier: 18.3.4.1
Parent bin: Protein modification > lipidation > glycophosphatidylinositol (GPI) anchor addition
Child terms with annotated genes: Protein modification > lipidation > glycophosphatidylinositol (GPI) anchor addition > GPI pre-assembly > GPI N-acetylglucosamine transferase complex (20); Protein modification > lipidation > glycophosphatidylinositol (GPI) anchor addition > GPI pre-assembly > N-acetylglucosaminyl-phosphatidylinositol de-N-acetylase (PIG-L) (4); Protein modification > lipidation > glycophosphatidylinositol (GPI) anchor addition > GPI pre-assembly > mannosyltransferase-I complex (4); Protein modification > lipidation > glycophosphatidylinositol (GPI) anchor addition > GPI pre-assembly > mannosyltransferase-II (PIG-V) (2); Protein modification > lipidation > glycophosphatidylinositol (GPI) anchor addition > GPI pre-assembly > mannosyltransferase-III (PIG-B) (3); Protein modification > lipidation > glycophosphatidylinositol (GPI) anchor addition > GPI pre-assembly > phosphoethanolamine transferase-I (PIG-N) (2); Protein modification > lipidation > glycophosphatidylinositol (GPI) anchor addition > GPI pre-assembly > phosphoethanolamine transferase-II (PIG-F) (3); Protein modification > lipidation > glycophosphatidylinositol (GPI) anchor addition > GPI pre-assembly > phosphodiesterase (PIG-O) (2)
